# Degradation of flavonoids - Dyadobacter fanqingshengii
KEGG pathway dfq00946
Organism: Dyadobacter fanqingshengii (Prokaryotes > Bacteria > Bacteroidota > Dyadobacter)
Derived from the reference map by orthology, which does not show that the pathway is active here.
Class: Metabolism > Biosynthesis of other secondary metabolites

Flavonoids are polyphenolic compounds with the C6-C3-C6 skeleton structure. Natural flavonoids, including their O-glycoside and C-glycoside forms, are synthesized as plant secondary metabolites and thus ubiquitously found in foods of plant origin. Because of the potential health benefits of dietary flavonoids, there has been much interest in characterizing the involvement of gut microbiome and identifying key metabolites and their interactions. For example, equol metabolized from soy products is known to have estrogenic activity.

## Reactions
* Daidzin => Daidzein. Daidzin + H2O <=> Daidzein + beta-D-Glucose (R13051, EC 3.2.1.21). Catalysed by beta-glucosidase: NFI81_13995.
* Genistin => Genistein. Genistin + H2O <=> Genistein + beta-D-Glucose (R13052, EC 3.2.1.21). Catalysed by beta-glucosidase: NFI81_13995.
* Isoquercitrin => Quercetin. Isoquercitrin + H2O <=> Quercetin + beta-D-Glucose (R13065, EC 3.2.1.21). Catalysed by beta-glucosidase: NFI81_13995.
* Naringenin 7-O-beta-D-glucoside => Naringenin. Naringenin 7-O-beta-D-glucoside + H2O <=> Naringenin + beta-D-Glucose (R13081, EC 3.2.1.21). Catalysed by beta-glucosidase: NFI81_13995.
